Path2Models BMID000000141917: Selenocompound metabolism
Organism: Thermoanaerobacter sp. (strain X514)
8 reactions and 10 genes.
The model assigns no subsystems; reactions are grouped by the KEGG pathway of their KEGG reaction, so a group may be only a fragment of its pathway. Arrows are two-way because the pipeline did not curate directions.

reaction | equation | compartment | EC | gene rule | PMID
Hydrogen selenide:NADP+ oxidoreductase | 2 H(+) + 3 H2O + 3 NADP(+) + hydrogen selenide <=> 5 H(+) + selenous acid + 3 NADPH | intracellular | 1.8.1.2, 1.8.1.9 | Teth514_0048 or Teth514_0924 | -
Selenomethionine:tRNAMet ligase (AMP-forming) | diphosphate(3-) + AMP + Sem-tRNA(Met) <=> L-selenomethionine + ATP + tRNA(Met) | intracellular | 6.1.1.10 | Teth514_0066 | -
Selenomethionine methanethiol-lyase (deaminating) | NH4(+) + 2-oxobutanoate + methylselenol <=> L-selenomethionine + H2O | intracellular | 4.4.1.1, 4.4.1.11 | Teth514_1876 | -
5-methyltetrahydropteroyltri-L-glutamate:L-selenohomocysteine Se-methyltransferase | 5 H(+) + L-selenomethionine + tetrahydropteroyltri-L-glutamate(4-) <=> 5 H(+) + selenohomocysteine + 5-methyltetrahydropteroyltri-L-glutamate(4-) | intracellular | 2.1.1.13, 2.1.1.14 | Teth514_1211 | -
Selenocystathionine L-homocysteine-lyase (deaminating) | 2 H(+) + NH4(+) + pyruvate + selenohomocysteine <=> 2 H(+) + L-selenocystathionine + H2O | intracellular | 4.4.1.8 | MetaCyc_GHCK_1918_MONOMER | -
L-selenocysteine selenide-lyase (L-alanine-forming) | H(+) + L-alanine zwitterion + an oxidized electron acceptor + hydrogen selenide <=> AH2 + L-selenocysteine zwitterion | intracellular | 4.4.1.16 | Teth514_0289 or Teth514_2329 or MetaCyc_GHCK_297_MONOMER or MetaCyc_GHCK_2385_MONOMER | -
Se-methyl-L-selenocysteine methaneselenol-lyase (deaminating; pyruvate-forming) | H2O + Se-methyl-L-selenocysteine zwitterion <=> NH4(+) + pyruvate + methylselenol | intracellular | 4.4.1.16 | Teth514_0289 or Teth514_2329 | -
methaneselenol:NADP+ oxidoreductase | 2 H2O + 2 NADP(+) + methylselenol <=> 2 H(+) + Methylselenic acid + 2 NADPH | intracellular | 1.8.1.9 | Teth514_0048 or Teth514_0924 | -

Genes: Teth514_0048, Teth514_0924, Teth514_1876, Teth514_0066, Teth514_0289, Teth514_2329, MetaCyc_GHCK_297_MONOMER, MetaCyc_GHCK_2385_MONOMER, Teth514_1211, MetaCyc_GHCK_1918_MONOMER